Organism: Homo sapiens
Evidence: text mining, prediction, high-throughput screens or automatic expansion of pathway diagrams; not curated as such by hand

Text-mined or predicted regulation:
FYN (Tyrosine-protein kinase Fyn) acts on [this gene product] [NetworKIN; PMID 17570479]
IGF1R (Insulin-like growth factor 1 receptor) acts on [this gene product] [NetworKIN; PMID 17570479]
Transcription factors without a cited paper, each regulates transcription of [this gene product]: BACH2, PROX1 [ReMap, DoRothEA confidence D]; BCL11A, NFKB1 [ENCODE-proximal]; CEBPA, CTCF, ESR1, ETS1, FOXP1, GATA2, TAL1, TP53 [PAZAR, DoRothEA confidence D]; FOS [HOCOMOCO, PAZAR, DoRothEA confidence C]; SPI1 [ENCODE-proximal, HOCOMOCO, PAZAR, DoRothEA confidence C]; ZBTB33 [HOCOMOCO, JASPAR, ReMap, DoRothEA confidence C]
Phosphorylation at Tyr22 by FYN [KEA; PMID 17570479]; IGF1R [KEA; PMID 17570479]

Target: LPXN
Identifier: O60711
Protein name: Leupaxin